Riboflavin biosynthesis in Pseudocercospora musae

Class: Cofactor biosynthesis. Proteins placed by automatic annotation (unreviewed entries).

Sub-pathway: 2-hydroxy-3-oxobutyl phosphate from D-ribulose 5-phosphate
Step 1 of 1: 3,4-dihydroxy-2-butanone-4-phosphate synthase (EC 4.1.99.12). Genes: AC579_884 (A0A139INI6)
  D-ribulose 5-phosphate = (2S)-2-hydroxy-3-oxobutyl phosphate + formate + H(+) [RHEA:18457]

Sub-pathway: riboflavin from 2-hydroxy-3-oxobutyl phosphate and 5-amino-6-(D-ribitylamino)uracil
Step 1 of 2: 6,7-dimethyl-8-ribityllumazine synthase (EC 2.5.1.78). Genes: AC579_4179 (A0A139IAW7)
  (2S)-2-hydroxy-3-oxobutyl phosphate + 5-amino-6-(D-ribitylamino)uracil = 6,7-dimethyl-8-(1-D-ribityl)lumazine + phosphate + 2 H2O + H(+) [RHEA:26152]
